Organism: Cucumis sativus L.
Source: MapMan bin assignment (PLAZA 5.0)

Genes assigned to this bin (1):
- CsaV3_3G017580

MapMan bin: Protein translocation > endoplasmic reticulum > co-translational insertion system > accessory component Sec63
Identifier: 23.3.1.5
Parent bin: Protein translocation > endoplasmic reticulum > co-translational insertion system
